Organism: Allochromatium warmingii. Proteins placed by automatic annotation (unreviewed entries).

Sub-pathway: ADP-L-glycero-beta-D-manno-heptose from D-glycero-beta-D-manno-heptose 7-phosphate
Step 3 of 4: D-glycero-beta-D-manno-heptose 1-phosphate adenylyltransferase (EC 2.7.7.70); D-glycero-beta-D-manno-heptose-7-phosphate kinase (EC 2.7.1.167). Genes: hldE (SAMN05421644_11634, A0A1H3F6W3)
  D-glycero-beta-D-manno-heptose 1-phosphate + ATP + H(+) = ADP-D-glycero-beta-D-manno-heptose + diphosphate [RHEA:27465]
  D-glycero-beta-D-manno-heptose 7-phosphate + ATP = D-glycero-beta-D-manno-heptose 1,7-bisphosphate + ADP + H(+) [RHEA:27473]

Pathway: ADP-L-glycero-beta-D-manno-heptose biosynthesis (nucleotide-sugar biosynthesis) in Allochromatium warmingii.
